Organism: Citrullus lanatus

Inferred computationally, by protein orthology, from the curated rice pathway; names of forms and residue numbers follow that pathway's proteins.

Steps in order:

Step 1. Mannokinase
Inputs: Man + ATP
Outputs: Man6P + ADP
Location: cytosol
Enzyme or catalyst: Homologues of hexokinase 3 (LOC_OS01G71320), mannokinase activity (EC 2.7.1.7)
Where:
  Man = D-mannopyranose
  Man6P = D-mannopyranose 6-phosphate(2-)
  Homologues of hexokinase 3 (LOC_OS01G71320) = any of Cla006319, Cla008563
Leads to: step 2
Leads on, in another pathway, to: Conversion of M6P to M1P; Conversion of F6P to M6P

Step 2. mannose-6-phosphate->fructose-6-phosphate
Inputs: Man6P
Outputs: Fru(6)P
Location: cytosol
Where:
  Fru(6)P = beta-D-fructofuranose 6-phosphate(2-)
Follows, from another pathway: Conversion of G6P to F6P

Participating genes (2): Cla006319, Cla008563

These steps make up the pathway: Mannose degradation
Plant Reactome R-CLA-1119595; GO: mannose catabolic process (GO:0019309)

Parent pathway: Carbohydrate metabolism